Pathway: Cysteine and methionine metabolism - Pantherophis guttatus (corn snake)
KEGG pathway pgut00270
Organism: Pantherophis guttatus (corn snake) (Eukaryotes > Animals > Reptiles > Squamata)
The steps and any description are KEGG's general ones. This genome's genes are matched to them by orthology.
Class: Metabolism > Amino acid metabolism

Methionine salvage pathway (module M00034, complete in this genome)
1. L-Methionine => S-Adenosyl-L-methionine. Orthophosphate + Diphosphate + S-Adenosyl-L-methionine <=> ATP + L-Methionine + H2O (R00177, EC 2.5.1.6). Catalysed by S-adenosylmethionine synthetase: MAT2B (117658120), MAT1A (117675759), MAT2A (117676044).
2. S-Adenosyl-L-methionine => S-Adenosylmethioninamine. S-Adenosyl-L-methionine + H+ <=> S-Adenosylmethioninamine + CO2 (R00178, EC 4.1.1.50). Catalysed by S-adenosylmethionine decarboxylase: AMD1 (117660853).
3. S-Adenosylmethioninamine => 5'-Methylthioadenosine. S-Adenosylmethioninamine + Putrescine <=> 5'-Methylthioadenosine + Spermidine (R01920, EC 2.5.1.16). Catalysed by spermidine synthase: SRM (117673069).
4. 5'-Methylthioadenosine => 5-Methylthio-D-ribose. Reaction R01401. No gene is listed for this step.
5. 5-Methylthio-D-ribose => S-Methyl-5-thio-D-ribose 1-phosphate. Reaction R04143. No gene is listed for this step.
* Alternative to steps 4-5: 5'-Methylthioadenosine => S-Methyl-5-thio-D-ribose 1-phosphate. 5'-Methylthioadenosine + Orthophosphate <=> Adenine + S-Methyl-5-thio-D-ribose 1-phosphate (R01402, EC 2.4.2.28). Catalysed by 5'-methylthioadenosine phosphorylase: MTAP (117661542); purine-nucleoside/S-methyl-5'-thioadenosine phosphorylase / adenosine deaminase: LACC1 (117664930).
6. S-Methyl-5-thio-D-ribose 1-phosphate <=> S-Methyl-5-thio-D-ribulose 1-phosphate (R04420, EC 5.3.1.23). Catalysed by methylthioribose-1-phosphate isomerase: MRI1 (117678400).
7. S-Methyl-5-thio-D-ribulose 1-phosphate => 2,3-Diketo-5-methylthiopentyl-1-phosphate. S-Methyl-5-thio-D-ribulose 1-phosphate <=> 2,3-Diketo-5-methylthiopentyl-1-phosphate + H2O (R07392, EC 4.2.1.109). Catalysed by methylthioribulose-1-phosphate dehydratase: APIP (117665462).
8. 2,3-Diketo-5-methylthiopentyl-1-phosphate => 2-Hydroxy-3-keto-5-methylthiopentenyl-1-phosphate. Reaction R07393. No gene is listed for this step.
9. 2-Hydroxy-3-keto-5-methylthiopentenyl-1-phosphate => 1,2-Dihydroxy-5-(methylthio)pent-1-en-3-one. Reaction R07394. No gene is listed for this step.
* Alternative to steps 8-9: 2,3-Diketo-5-methylthiopentyl-1-phosphate => 1,2-Dihydroxy-5-(methylthio)pent-1-en-3-one. 2,3-Diketo-5-methylthiopentyl-1-phosphate + H2O <=> 1,2-Dihydroxy-5-(methylthio)pent-1-en-3-one + Orthophosphate (R07395, EC 3.1.3.77). Catalysed by enolase-phosphatase E1: ENOPH1 (117673678).
10. 1,2-Dihydroxy-5-(methylthio)pent-1-en-3-one => 4-Methylthio-2-oxobutanoic acid. 1,2-Dihydroxy-5-(methylthio)pent-1-en-3-one + Oxygen <=> 4-Methylthio-2-oxobutanoic acid + Formate (R07364, EC 1.13.11.54). Catalysed by 1,2-dihydroxy-3-keto-5-methylthiopentene dioxygenase: ADI1 (117674499).
11. 4-Methylthio-2-oxobutanoic acid => L-Methionine. 4-Methylthio-2-oxobutanoic acid + L-Glutamate <=> L-Methionine + 2-Oxoglutarate (R07396, EC 2.6.1.5). Catalysed by tyrosine aminotransferase: TAT (117671083).

Methionine degradation (module M00035, complete in this genome)
1. L-Methionine => S-Adenosyl-L-methionine. Reaction R00177 (MAT2B, MAT1A, MAT2A), as in step 1 of module M00034.
2. S-Adenosyl-L-methionine => S-Adenosyl-L-homocysteine. S-Adenosyl-L-methionine + DNA cytosine <=> S-Adenosyl-L-homocysteine + 5-Methylcytosine in DNA (R04858, EC 2.1.1.37). Catalysed by DNA (cytosine-5)-methyltransferase 1: DNMT1 (117675553); DNA (cytosine-5)-methyltransferase 3: DNMT3A (117667648).
3. S-Adenosyl-L-homocysteine => L-Homocysteine. S-Adenosyl-L-homocysteine + H2O <=> Adenosine + L-Homocysteine (R00192, EC 3.13.2.1). Catalysed by adenosylhomocysteinase: AHCY (117663677), AHCYL1 (117664056).
4. L-Serine + L-Homocysteine => L-Cystathionine. L-Serine + L-Homocysteine <=> L-Cystathionine + H2O (R01290, EC 4.2.1.22). Catalysed by cystathionine beta-synthase: 117669391, 117669452.

Further reactions
* L-Cystathionine => L-Homocysteine. L-Cystathionine + H2O <=> L-Homocysteine + Ammonia + Pyruvate (R01286, EC 4.4.1.13). Catalysed by kynurenine---oxoglutarate transaminase / cysteine-S-conjugate beta-lyase / glutamine---phenylpyruvate transaminase: KYAT1 (117676582), KYAT3 (117677164).
* L-Homocysteine => L-Methionine. 5-Methyltetrahydrofolate + L-Homocysteine <=> Tetrahydrofolate + L-Methionine (R00946, EC 2.1.1.13). Catalysed by 5-methyltetrahydrofolate--homocysteine methyltransferase: MTR (117671959).
* L-Cystathionine <=> L-Cysteine. L-Cystathionine + H2O <=> L-Cysteine + Ammonia + 2-Oxobutanoate (R01001, EC 4.4.1.1). Catalysed by cystathionine gamma-lyase: CTH (117674955).
* 4-Methylthio-2-oxobutanoic acid => L-Methionine. L-Methionine + H2O + Oxygen <=> 4-Methylthio-2-oxobutanoic acid + Ammonia + Hydrogen peroxide (R00648, EC 1.4.3.2). Catalysed by L-amino-acid oxidase: 117668040, 117668047, 132709705, 132709709, 132709710, 132711491.
* S-Adenosyl-L-methionine => S-Adenosyl-L-homocysteine. S-Adenosyl-L-methionine + Glycine <=> S-Adenosyl-L-homocysteine + Sarcosine (R00367, EC 2.1.1.20). Catalysed by glycine N-methyltransferase: GNMT (117671591).
* S-Adenosylmethioninamine => 5'-Methylthioadenosine. S-Adenosylmethioninamine + Spermidine <=> 5'-Methylthioadenosine + Spermine (R02869, EC 2.5.1.22). Catalysed by spermine synthase: SMS (117675369).
* 1,2-Dihydroxy-5-(methylthio)pent-1-en-3-one => 3-(Methylthio)propanoate. 1,2-Dihydroxy-5-(methylthio)pent-1-en-3-one + Oxygen <=> 3-(Methylthio)propanoate + Formate + CO (R07363, EC 1.13.11.53). Catalysed by 1,2-dihydroxy-3-keto-5-methylthiopentene dioxygenase: ADI1.
* L-Homocysteine => L-Methionine. Betaine + L-Homocysteine <=> N,N-Dimethylglycine + L-Methionine (R02821, EC 2.1.1.5). Catalysed by betaine-homocysteine S-methyltransferase: 117679272.
* 2-Oxobutanoate <=> (S)-2-Aminobutanoate. (S)-2-Aminobutanoate + 2-Oxoglutarate <=> 2-Oxobutanoate + L-Glutamate (R10991, EC 2.6.1.42). Catalysed by branched-chain amino acid aminotransferase: BCAT2 (117669103), BCAT1 (117680100).
* (S)-2-Aminobutanoate => gamma-L-Glutamyl-L-2-aminobutyrate. ATP + L-Glutamate + (S)-2-Aminobutanoate <=> ADP + Orthophosphate + gamma-L-Glutamyl-L-2-aminobutyrate (R10993, EC 6.3.2.2). Catalysed by glutamate---cysteine ligase catalytic subunit: GCLC (117676904); glutamate---cysteine ligase regulatory subunit: GCLM (117677241).
* gamma-L-Glutamyl-L-2-aminobutyrate => Ophthalmate. ATP + gamma-L-Glutamyl-L-2-aminobutyrate + Glycine <=> ADP + Orthophosphate + Ophthalmate (R10994, EC 6.3.2.3). Catalysed by glutathione synthase: GSS (117663698).
* 2-Oxobutanoate <=> (S)-2-Aminobutanoate. L-Alanine + 2-Oxobutanoate <=> Pyruvate + (S)-2-Aminobutanoate (R10992, EC 2.6.1.44). Catalysed by alanine-glyoxylate transaminase / (R)-3-amino-2-methylpropionate-pyruvate transaminase: AGXT2 (117679997).
* L-Cysteine <=> Pyruvate. L-Cysteine + H2O <=> Hydrogen sulfide + Pyruvate + Ammonia (R00782, EC 4.4.1.1, 4.4.1.13). Catalysed by kynurenine---oxoglutarate transaminase / cysteine-S-conjugate beta-lyase / glutamine---phenylpyruvate transaminase: KYAT1, KYAT3; cystathionine gamma-lyase: CTH.
* L-Cysteine => 3-Sulfino-L-alanine. L-Cysteine + Oxygen <=> 3-Sulfino-L-alanine (R00893, EC 1.13.11.20). Catalysed by cysteine dioxygenase: CDO1 (117674663).
* 3-Sulfino-L-alanine => 3-Sulfinylpyruvate. 3-Sulfino-L-alanine + 2-Oxoglutarate <=> 3-Sulfinylpyruvate + L-Glutamate (R02619, EC 2.6.1.1). Catalysed by aspartate aminotransferase, cytoplasmic: GOT1L1 (117676958), GOT1 (117678579); aspartate aminotransferase, mitochondrial: GOT2 (117670458).
* L-Cysteine <=> Mercaptopyruvate. L-Cysteine + 2-Oxoglutarate <=> Mercaptopyruvate + L-Glutamate (R00895, EC 2.6.1.3). Catalysed by cysteine transaminase: CISD1 (117670650).
* Mercaptopyruvate => 3-Mercaptolactate. 3-Mercaptolactate + NAD+ <=> Mercaptopyruvate + NADH + H+ (R03104, EC 1.1.1.27). Catalysed by L-lactate dehydrogenase: 117665261, LDHB (117679857).
* Mercaptopyruvate => Pyruvate. Mercaptopyruvate + Thioredoxin <=> Hydrogen sulfide + Pyruvate + Thioredoxin disulfide (R03105, EC 2.8.1.2). Catalysed by thiosulfate/3-mercaptopyruvate sulfurtransferase: MPST (117655906), TST (117655907).
* L-Cysteine <=> Mercaptopyruvate. L-Cysteine + 2-Oxoglutarate <=> Mercaptopyruvate + Glutamate (R00896, EC 2.6.1.1). Catalysed by aspartate aminotransferase, cytoplasmic: GOT1L1, GOT1; aspartate aminotransferase, mitochondrial: GOT2.
* L-Cysteate <=> 3-Sulfopyruvate. L-Cysteate + 2-Oxoglutarate <=> 3-Sulfopyruvate + L-Glutamate (R02433, EC 2.6.1.1). Catalysed by aspartate aminotransferase, cytoplasmic: GOT1L1, GOT1; aspartate aminotransferase, mitochondrial: GOT2.
* L-Cystine => Thiocysteine. L-Cystine + H2O <=> Pyruvate + Ammonia + Thiocysteine (R02408, EC 4.4.1.1, 4.4.1.13). Catalysed by kynurenine---oxoglutarate transaminase / cysteine-S-conjugate beta-lyase / glutamine---phenylpyruvate transaminase: KYAT1, KYAT3; cystathionine gamma-lyase: CTH.
* L-Serine => Dehydroalanine. L-Serine <=> Dehydroalanine + H2O (R00590, EC 4.3.1.17). Catalysed by L-serine/L-threonine ammonia-lyase: SDS (117657920), SDSL (117657923).
* O-Phospho-L-serine <=> 3-Phosphonooxypyruvate. O-Phospho-L-serine + 2-Oxoglutarate <=> 3-Phosphonooxypyruvate + L-Glutamate (R04173, EC 2.6.1.52). Catalysed by phosphoserine aminotransferase: PSAT1 (117661415).
* 3-Phosphonooxypyruvate <=> 3-Phospho-D-glycerate. 3-Phospho-D-glycerate + NAD+ <=> 3-Phosphonooxypyruvate + NADH + H+ (R01513, EC 1.1.1.95). Catalysed by D-3-phosphoglycerate dehydrogenase / 2-oxoglutarate reductase: PHGDH (117661263).
* (2R)-3-Sulfolactate <=> 3-Sulfopyruvate. (2R)-3-Sulfolactate + NAD+ <=> 3-Sulfopyruvate + NADH + H+ (R07136, EC 1.1.1.37). Catalysed by malate dehydrogenase: MDH1 (117674460); malate dehydrogenase: MDH2 (117667780).

Modules complete in this genome
* Methionine degradation (M00035)
* Methionine salvage pathway (M00034)
* Cysteine biosynthesis, homocysteine + serine => cysteine (M00338)
